Riboflavin biosynthesis in Blastobotrys ciferrii

Class: Cofactor biosynthesis. Proteins placed by automatic annotation (unreviewed entries).

Sub-pathway: 2-hydroxy-3-oxobutyl phosphate from D-ribulose 5-phosphate
Step 1 of 1: 3,4-dihydroxy-2-butanone-4-phosphate synthase (EC 4.1.99.12). Genes: TRICI_002247 (A0A642V8L2)
  D-ribulose 5-phosphate = (2S)-2-hydroxy-3-oxobutyl phosphate + formate + H(+) [RHEA:18457]

Sub-pathway: riboflavin from 2-hydroxy-3-oxobutyl phosphate and 5-amino-6-(D-ribitylamino)uracil
Step 1 of 2: 6,7-dimethyl-8-ribityllumazine synthase (EC 2.5.1.78). Genes: TRICI_000777 (A0A642VCU1)
  (2S)-2-hydroxy-3-oxobutyl phosphate + 5-amino-6-(D-ribitylamino)uracil = 6,7-dimethyl-8-(1-D-ribityl)lumazine + phosphate + 2 H2O + H(+) [RHEA:26152]
